Target: CHD9
Organism: Homo sapiens
Evidence: text mining, prediction, high-throughput screens or automatic expansion of pathway diagrams; not curated as such by hand
Identifier: Q3L8U1
Protein name: ATP-dependent chromatin remodeler CHD9

Text-mined or predicted regulation:
ZNF263 (Zinc finger protein 263) regulates transcription of CHD9 [PAZAR, DoRothEA confidence D; PMID 19887448]
Transcription factors without a cited paper, each regulates transcription of CHD9: ARID2, CREB1, ELF1, KMT2A, MEF2A, REST, SP1, TCF12, ZHX1 [ARACNe-GTEx, ReMap, DoRothEA confidence C]; ARID3A, ATF1, ATF2, ATF3, ATF7, BACH1, BATF, BCL11A, BHLHE22, BHLHE40, CEBPD, CREB3, CREB3L1, CREM, CTCFL, CXXC4, E2F6, EBF1, ERG, ESRRA, ETV1, FLI1, FOSL2, FOXK2, FOXM1, FOXO1, FOXP2, GABPA, GATA1, GFI1B, GLYR1, GTF2B, HBP1, HMBOX1, HMGN3, HNF4G, IKZF1, IRF1, IRF2, IRF4, JUNB, JUND, KDM5B, KLF1, KLF13, KLF4, KLF5, KLF6, KLF9, LYL1, MAX, MAZ, MEIS2, MNT, MXI1, MYC, MYCN, MYNN, MYOD1, NANOG, NEUROD1, NFATC1, NFE2, NFIC, NFKB1, NFKB2, NFYA, NFYB, NR2F6, NR3C1, NRF1, PAX5, PBX3, PKNOX1, POU5F1, PPARG, RARA, RBPJ, RELB, RUNX1, RUNX3, RXRA, SMAD1, SMAD3, SNAI2, SOX6, SOX9, SP4, SPIB, SREBF1, SRF, STAT2, TBP, TBX21, TCF3, TCF7, TEAD4, TERF1, TERF2, TFAP2A, TFAP4, TFDP1, TGIF2, TWIST1, USF1, USF2, VDR, YY1, ZBED1, ZEB1, ZEB2, ZHX2, ZNF143, ZNF175, ZNF207, ZNF24, ZNF384, ZNF750 [ReMap, DoRothEA confidence D]; CEBPA [JASPAR, PAZAR, DoRothEA confidence C]; CTCF [ENCODE-proximal, PAZAR, DoRothEA confidence D]; E2F1, EGR1, ETS1, FOXP1, HNF4A, MITF, SOX2, STAT1, TAL1, TP53 [PAZAR, ReMap, DoRothEA confidence B]; ESR1, FOXA1, GATA2, PRDM14, TFAP2C [PAZAR, DoRothEA confidence D]; FOS [JASPAR, PAZAR, ReMap, DoRothEA confidence B]; NFE2L2, NR4A1, ZKSCAN1 [HOCOMOCO, ReMap, DoRothEA confidence C]; NR2F2, RELA [JASPAR, ReMap, DoRothEA confidence C]; POU2F2 [HOCOMOCO, JASPAR, ReMap, DoRothEA confidence C]; RAD21 [ENCODE-proximal]; SPI1 [ENCODE-proximal, PAZAR, ReMap, DoRothEA confidence B]